RNA polymerase - Teredinibacter turnerae
KEGG pathway ttu03020
Organism: Teredinibacter turnerae (Prokaryotes > Bacteria > other Gammaproteobacteria > Teredinibacter)
Derived from the reference map by orthology, which does not show that the pathway is active here.
Class: Genetic Information Processing > Transcription

[Genes]
* rpoB (TERTU_0883): DNA-directed RNA polymerase, beta subunit [K03043; EC 2.7.7.6]
* rpoC (TERTU_0884): DNA-directed RNA polymerase, beta' subunit [K03046; EC 2.7.7.6]
* rpoA (TERTU_0933): DNA-directed RNA polymerase, alpha subunit [K03040; EC 2.7.7.6]
* rpoZ (TERTU_0173): DNA-directed RNA polymerase, omega subunit [K03060; EC 2.7.7.6]
